DTDP-L-rhamnose biosynthesis in Tenacibaculum todarodis

Class: Carbohydrate biosynthesis. Proteins placed by automatic annotation (unreviewed entries).

Member: dTDP-4-dehydrorhamnose 3,5-epimerase (EC 5.1.3.13). Genes: LPB136_10990 (A0A1L3JL60)
  dTDP-4-dehydro-6-deoxy-alpha-D-glucose = dTDP-4-dehydro-beta-L-rhamnose [RHEA:16969]
Member: dTDP-4-dehydrorhamnose reductase (EC 1.1.1.133). Genes: LPB136_01070 (A0A1L3JFX9)
  dTDP-beta-L-rhamnose + NADP(+) = dTDP-4-dehydro-beta-L-rhamnose + NADPH + H(+) [RHEA:21796]
